Reactions with no subsystem in Pylaiella littoralis (part 11 of 11)
Subsystem of phaeogem Pylaiella littoralis, a genome-scale metabolic model of Pylaiella littoralis. It holds 1119 reactions and 3529 genes.

1063. tau-protein kinase
   ATP + a tau protein <=> ADP + an O-phospho-tau protein  (cytosol)
   Genes: (P_littoralis_Contig203_20_4) or (P_littoralis_Contig276_81_1) or (P_littoralis_Contig12_17_1) or (P_littoralis_Contig790_6_1) or (P_littoralis_Contig598_15_2) or (P_littoralis_Contig58_158_7 and P_littoralis_Contig58_155_2) or (P_littoralis_Contig2_99_3)

1064. sulfhydryl oxidase
   dioxygen + 2 R'C(R)SH => R'C(R)S-S(R)CR' + hydrogen peroxide  (cytosol)
   Genes: (P_littoralis_Contig497_58_1) or (P_littoralis_Contig690_23_1) or (P_littoralis_Contig165_18_1) or (P_littoralis_Contig238_15_1) or (P_littoralis_Contig106_79_8) or (P_littoralis_Contig411_30_2) or (P_littoralis_Contig581_38_2) or (P_littoralis_Contig581_35_1)

1065. 6-thiopurine transmethylase
   S-adenosyl-L-methionine + a thiopurine => S-adenosyl-L-homocysteine + a thiopurine S-methylether + H+  (cytosol)
   Genes: (P_littoralis_Contig595_12_2) or (P_littoralis_Contig154_68_1)

1066. Copper export via ATPase
   Cu2+ [cytosol] + ATP [cytosol] + H2O [cytosol] => Cu2+ [extracellular] + ADP [cytosol] + phosphate [cytosol] + H+ [cytosol]
   Genes: (P_littoralis_Contig751_11_6) or (P_littoralis_Contig123_58_2)

1067. calcium efflux  via ABC system
   Ca2+ [cytosol] + ATP [cytosol] + H2O [cytosol] => Ca2+ [extracellular] + ADP [cytosol] + phosphate [cytosol] + H+ [cytosol]
   Genes: (P_littoralis_Contig53_115_5) or (P_littoralis_Contig582_29_4) or (P_littoralis_Contig169_37_1) or (P_littoralis_Contig818_11_2) or (P_littoralis_Contig22_12_1) or (P_littoralis_Contig301_48_2) or (P_littoralis_Contig78_74_1) or (P_littoralis_Contig268_3_4) or (P_littoralis_Contig751_11_6) or (P_littoralis_Contig274_24_1) or (P_littoralis_Contig352_60_18) or (P_littoralis_Contig596_8_2) or (P_littoralis_Contig18_110_1) or (P_littoralis_Contig71_141_1)

1068. P-type potassium transmembrane transporter
   ATP [cytosol] + H2O [cytosol] + K+ [extracellular] => ADP [cytosol] + phosphate [cytosol] + H+ [cytosol] + K+ [cytosol]
   Genes: (P_littoralis_Contig205_50_2) or (P_littoralis_Contig83_111_3)

1069. Magnesium (Mg+2) ABC transporter (ubtake, periplasm)
   ATP [cytosol] + Mg2+ [extracellular] + H2O [cytosol] => ADP [cytosol] + Mg2+ [cytosol] + phosphate [cytosol] + H+ [cytosol]
   Genes: P_littoralis_Contig2_31_1

1070. TRANS-RXN-366
   ATP [cytosol] + cefoperazone [cytosol] + H2O [cytosol] => ADP [cytosol] + cefoperazone [extracellular] + phosphate [cytosol] + H+ [cytosol]
   Genes: (P_littoralis_Contig37_104_7 and P_littoralis_Contig37_105_3) or (P_littoralis_Contig8_24_9) or (P_littoralis_Contig1_432_2) or (P_littoralis_Contig37_104_7) or (P_littoralis_Contig37_105_3) or (P_littoralis_Contig414_72_15)

1071. pyrophosphate hydrolysis-driven proton transmembrane transporter
   diphosphate [cytosol] + H2O [cytosol] => 2 phosphate [cytosol] + H+ [extracellular]
   Genes: (P_littoralis_Contig179_12_1) or (P_littoralis_Contig77_60_4)

1072. TRANS-RXN0-268
   ATP [cytosol] + L-alanyl-γ-D-glutamyl-meso-diaminopimelate [extracellular] + H2O [cytosol] => L-alanyl-γ-D-glutamyl-meso-diaminopimelate [cytosol] + ADP [cytosol] + phosphate [cytosol] + H+ [cytosol]
   Genes: (P_littoralis_Contig202_50_1) or (P_littoralis_Contig202_64_1)

1073. -C-C-A pyrophosphorylase
   a tRNA precursor + 2 CTP + ATP => a tRNA containing a 3' CCA end + 3 diphosphate  (cytosol)
   Genes: (P_littoralis_Contig897_21_1) or (P_littoralis_Contig50_157_3) or (P_littoralis_Contig50_157_3 and P_littoralis_Contig897_21_1)

1074. 7-methylguanine transfer ribonucleate methylase
   S-adenosyl-L-methionine + a guanine46 in tRNA => an N7-methylguanine46 in tRNA + S-adenosyl-L-homocysteine  (cytosol)
   Genes: (P_littoralis_Contig501_46_1) or (P_littoralis_Contig10_220_3) or (P_littoralis_Contig339_54_3) or (P_littoralis_Contig337_14_2)

1075. PSUI
   a uridine38-40 in tRNA => a pseudouridine38-40 in tRNA  (cytosol)
   Genes: (P_littoralis_Contig4_290_3) or (P_littoralis_Contig273_42_1) or (P_littoralis_Contig76_48_1) or (P_littoralis_Contig887_19_8) or (P_littoralis_Contig46_109_4) or (P_littoralis_Contig841_9_4) or (P_littoralis_Contig382_44_2)

1076. 5-methyluridine54 tRNA methyltransferase
   a uracil54 in tRNA + S-adenosyl-L-methionine => a 5-methyluracil54 in tRNA + S-adenosyl-L-homocysteine + H+  (cytosol)
   Genes: (P_littoralis_Contig146_111_1) or (P_littoralis_Contig701_16_1 and P_littoralis_Contig701_7_1) or (P_littoralis_Contig24_116_3)

1077. electron-transferring-flavoprotein dehydrogenase
   a reduced electron-transfer flavoprotein + ubiquinone-6 => an oxidized electron-transfer flavoprotein + ubiquinol-6 + H+  (cytosol)
   Genes: (P_littoralis_Contig202_55_1) or (P_littoralis_Contig360_28_2) or (P_littoralis_Contig23_68_2)

1078. glutaryl coenzyme A dehydrogenase
   glutaryl-CoA + an oxidized electron-transfer flavoprotein + 2 H+ => crotonyl-CoA + CO2 + a reduced electron-transfer flavoprotein  (cytosol)
   Genes: (P_littoralis_Contig182_6_11) or (P_littoralis_Contig203_96_2)

1079. electron-transferring-flavoprotein dehydrogenase
   a ubiquinone + a reduced electron-transfer flavoprotein => a ubiquinol + an oxidized electron-transfer flavoprotein + H+  (cytosol)
   Genes: (P_littoralis_Contig360_28_2) or (P_littoralis_Contig202_55_1) or (P_littoralis_Contig23_68_2)

1080. RXN1G01-39
   8-phenyloctanoyl-CoA + an oxidized electron-transfer flavoprotein + H+ => (2E)-phenyloct-2-enoyl-CoA + a reduced electron-transfer flavoprotein  (cytosol)
   Genes: P_littoralis_Contig260_20_1

1081. protein serine/threonine/tyrosine kinase
   ATP + a [protein]-L-tyrosine => ADP + a [protein]-L-tyrosine phosphate + H+  (cytosol)
   Genes: (P_littoralis_Contig606_2_1) or (P_littoralis_Contig31_140_5) or (P_littoralis_Contig133_18_1) or (P_littoralis_Contig2_75_1) or (P_littoralis_Contig196_67_1) or (P_littoralis_Contig632_9_2 and P_littoralis_Contig47_24_1 and P_littoralis_Contig612_25_1 and P_littoralis_Contig1_362_3 and P_littoralis_Contig8_53_14 and P_littoralis_Contig392_46_6 and P_littoralis_Contig29_83_1 and P_littoralis_Contig551_9_1 and P_littoralis_Contig568_2_1 and P_littoralis_Contig530_17_9 and P_littoralis_Contig1_331_2 and P_littoralis_Contig551_10_1 and P_littoralis_Contig39_88_6 and P_littoralis_Contig1229_2_4 and P_littoralis_Contig47_25_1) or (P_littoralis_Contig175_24_2) or (P_littoralis_Contig1260_6_1) or (P_littoralis_Contig198_69_1) or (P_littoralis_Contig424_15_1) or (P_littoralis_Contig413_16_1) or (P_littoralis_Contig52_45_1) or (P_littoralis_Contig2_5_1) or (P_littoralis_Contig45_37_4) or (P_littoralis_Contig3_99_24) or (P_littoralis_Contig255_6_1) or (P_littoralis_Contig36_70_1) or (P_littoralis_Contig914_19_1) or (P_littoralis_Contig314_43_50) or (P_littoralis_Contig1260_8_2) or (P_littoralis_Contig266_86_2) or (P_littoralis_Contig5_236_1) or (P_littoralis_Contig8_5_6) or (P_littoralis_Contig181_44_1) or (P_littoralis_Contig165_96_2) or (P_littoralis_Contig27_138_2) or (P_littoralis_Contig265_74_4) or (P_littoralis_Contig734_10_2) or (P_littoralis_Contig329_20_2) or (P_littoralis_Contig254_40_1) or (P_littoralis_Contig339_22_2) or (P_littoralis_Contig275_48_3) or (P_littoralis_Contig694_30_1) or (P_littoralis_Contig197_43_2) or (P_littoralis_Contig70_111_1) or (P_littoralis_Contig346_42_1) or (P_littoralis_Contig698_10_6) or (P_littoralis_Contig785_2_20) or (P_littoralis_Contig5_236_2) or (P_littoralis_Contig438_34_1) or (P_littoralis_Contig257_33_2) or (P_littoralis_Contig81_110_3) or (P_littoralis_Contig128_44_1) or (P_littoralis_Contig88_98_2) or (P_littoralis_Contig91_143_4) or (P_littoralis_Contig436_13_1) or (P_littoralis_Contig432_5_1) or (P_littoralis_Contig145_79_8) or (P_littoralis_Contig139_118_1) or (P_littoralis_Contig29_143_1) or (P_littoralis_Contig361_18_2) or (P_littoralis_Contig20_222_1) or (P_littoralis_Contig851_11_4) or (P_littoralis_Contig59_24_1) or (P_littoralis_Contig30_53_1) or (P_littoralis_Contig449_5_54) or (P_littoralis_Contig381_28_2) or (P_littoralis_Contig8_53_14 and P_littoralis_Contig612_25_1 and P_littoralis_Contig47_24_1 and P_littoralis_Contig530_17_9 and P_littoralis_Contig551_10_1 and P_littoralis_Contig1229_2_4 and P_littoralis_Contig47_25_1) or (P_littoralis_Contig1046_14_1) or (P_littoralis_Contig312_24_31) or (P_littoralis_Contig200_26_2) or (P_littoralis_Contig1_331_2) or (P_littoralis_Contig418_31_1) or (P_littoralis_Contig339_19_1) or (P_littoralis_Contig640_16_17) or (P_littoralis_Contig21_57_1) or (P_littoralis_Contig848_16_2) or (P_littoralis_Contig49_55_2) or (P_littoralis_Contig196_82_1) or (P_littoralis_Contig552_3_3) or (P_littoralis_Contig904_1_1) or (P_littoralis_Contig82_43_1) or (P_littoralis_Contig828_8_1) or (P_littoralis_Contig1_362_3) or (P_littoralis_Contig39_88_6) or (P_littoralis_Contig628_6_1) or (P_littoralis_Contig632_9_2) or (P_littoralis_Contig85_12_2) or (P_littoralis_Contig497_34_1) or (P_littoralis_Contig8_53_14) or (P_littoralis_Contig137_69_2) or (P_littoralis_Contig2_284_1) or (P_littoralis_Contig258_41_2) or (P_littoralis_Contig22_18_2) or (P_littoralis_Contig407_40_1) or (P_littoralis_Contig671_23_1) or (P_littoralis_Contig181_44_1 and P_littoralis_Contig70_111_1) or (P_littoralis_Contig89_72_1 and P_littoralis_Contig253_31_1) or (P_littoralis_Contig25_43_1) or (P_littoralis_Contig15_40_1) or (P_littoralis_Contig1260_8_2 and P_littoralis_Contig1260_6_1) or (P_littoralis_Contig254_77_4)

1082. PPT-phosphatase
   a [protein]-L-tyrosine phosphate + H2O => phosphate + a [protein]-L-tyrosine  (cytosol)
   Genes: (P_littoralis_Contig68_76_1) or (P_littoralis_Contig160_12_2) or (P_littoralis_Contig235_57_2) or (P_littoralis_Contig337_15_3) or (P_littoralis_Contig954_10_1) or (P_littoralis_Contig908_6_2) or (P_littoralis_Contig326_50_2) or (P_littoralis_Contig329_2_2) or (P_littoralis_Contig160_11_7) or (P_littoralis_Contig1_276_2) or (P_littoralis_Contig32_38_1) or (P_littoralis_Contig381_32_1) or (P_littoralis_Contig92_108_1) or (P_littoralis_Contig14_139_1) or (P_littoralis_Contig152_95_2) or (P_littoralis_Contig50_60_2) or (P_littoralis_Contig437_25_1) or (P_littoralis_Contig12_147_1) or (P_littoralis_Contig27_23_2) or (P_littoralis_Contig6_299_1) or (P_littoralis_Contig607_44_10) or (P_littoralis_Contig67_119_4) or (P_littoralis_Contig85_91_1) or (P_littoralis_Contig64_113_1) or (P_littoralis_Contig438_42_2) or (P_littoralis_Contig2_158_1) or (P_littoralis_Contig167_34_2) or (P_littoralis_Contig397_13_1) or (P_littoralis_Contig85_92_1) or (P_littoralis_Contig292_51_1) or (P_littoralis_Contig32_50_4) or (P_littoralis_Contig230_68_4) or (P_littoralis_Contig429_20_7) or (P_littoralis_Contig67_119_4 and P_littoralis_Contig67_122_8) or (P_littoralis_Contig6_202_1) or (P_littoralis_Contig134_54_1) or (P_littoralis_Contig314_43_50) or (P_littoralis_Contig329_2_2 and P_littoralis_Contig290_16_3) or (P_littoralis_Contig93_20_1) or (P_littoralis_Contig57_155_1) or (P_littoralis_Contig91_10_5) or (P_littoralis_Contig328_38_1) or (P_littoralis_Contig507_23_1) or (P_littoralis_Contig44_107_7) or (P_littoralis_Contig268_44_1) or (P_littoralis_Contig196_34_16) or (P_littoralis_Contig8_137_1) or (P_littoralis_Contig167_34_2 and P_littoralis_Contig14_139_1) or (P_littoralis_Contig92_106_1) or (P_littoralis_Contig67_122_8) or (P_littoralis_Contig290_16_3) or (P_littoralis_Contig35_123_2) or (P_littoralis_Contig914_27_5) or (P_littoralis_Contig167_16_2) or (P_littoralis_Contig88_25_1) or (P_littoralis_Contig110_67_4) or (P_littoralis_Contig235_55_3) or (P_littoralis_Contig915_19_1) or (P_littoralis_Contig76_145_1) or (P_littoralis_Contig546_3_2 and P_littoralis_Contig236_68_1 and P_littoralis_Contig348_5_1 and P_littoralis_Contig365_27_1 and P_littoralis_Contig757_40_5 and P_littoralis_Contig849_8_1 and P_littoralis_Contig41_12_4 and P_littoralis_Contig914_27_5 and P_littoralis_Contig130_1_4 and P_littoralis_Contig240_73_2 and P_littoralis_Contig230_6_4 and P_littoralis_Contig141_67_1)

1083. ATP:[pyruvate dehydrogenase (acetyl-transferring)] phosphotransferase
   ATP + a [pyruvate dehydrogenase E1 α subunit]-L-serine => ADP + a [pyruvate dehydrogenase E1 α subunit]-L-serine phosphate + H+  (cytosol)
   Genes: (P_littoralis_Contig2_5_1) or (P_littoralis_Contig420_15_8) or (P_littoralis_Contig147_5_1) or (P_littoralis_Contig329_52_3) or (P_littoralis_Contig42_117_2) or (P_littoralis_Contig42_117_11)

1084. [pyruvate dehydrogenase (acetyl-transferring)]-phosphatase
   a [pyruvate dehydrogenase E1 α subunit]-L-serine phosphate + H2O => a [pyruvate dehydrogenase E1 α subunit]-L-serine + phosphate  (cytosol)
   Genes: (P_littoralis_Contig328_44_1) or (P_littoralis_Contig845_1_1)

1085. bioB
   2 S-adenosyl-L-methionine + a sulfurated + dethiobiotin + 2 a reduced [2Fe-2S] ferredoxin => an unsulfurated + biotin + 2 5'-deoxyadenosine + 2 an oxidized [2Fe-2S] ferredoxin + 2 L-methionine  (cytosol)
   Genes: P_littoralis_Contig365_1_1

1086. ferredoxin-NAD+ reductase
   NADH + 2 an oxidized [2Fe-2S] ferredoxin => 2 a reduced [2Fe-2S] ferredoxin + NAD+ + H+  (cytosol)
   Genes: (P_littoralis_Contig8_174_3) or (P_littoralis_Contig9_248_1)

1087. 23S rRNA (adenine2503-C2)-methyltransferase
   2 S-adenosyl-L-methionine + adenine2503 in 23S rRNA + 2 a reduced [2Fe-2S] ferredoxin => 5'-deoxyadenosine + S-adenosyl-L-homocysteine + L-methionine + a 2-methyladenine2503 in 23S rRNA + 2 an oxidized [2Fe-2S] ferredoxin  (cytosol)
   Genes: (P_littoralis_Contig19_113_2) or (P_littoralis_Contig63_70_3) or (P_littoralis_Contig22_15_1) or (P_littoralis_Contig444_50_1)

1088. 3.1.11.2-RXN
   a [DNA]-3'-hydroxyl + H2O => a [DNA]-3'-hydroxyl + a 2'-deoxyribonucleoside 5'-monophosphate  (cytosol)
   Genes: (P_littoralis_Contig39_186_1) or (P_littoralis_Contig68_30_1) or (P_littoralis_Contig711_23_1) or (P_littoralis_Contig98_64_2) or (P_littoralis_Contig798_29_1) or (P_littoralis_Contig115_16_4)

1089. oligonucleotidase
   a double-stranded oligonucleotide + H2O => a nucleoside 5'-monophosphate  (cytosol)
   Genes: (P_littoralis_Contig994_13_1 and P_littoralis_Contig154_103_1 and P_littoralis_Contig15_25_1) or (P_littoralis_Contig15_25_1) or (P_littoralis_Contig994_13_1)

1090. 3-hydroxy 3-methylglutaryl coenzymeA reductase phosphatase
   a [protein] (L-serine/L-threonine) phosphate + H2O => a [protein]-(L-serine/L-threonine) + phosphate  (cytosol)
   Genes: (P_littoralis_Contig872_11_1) or (P_littoralis_Contig68_76_1) or (P_littoralis_Contig642_13_4) or (P_littoralis_Contig210_63_5) or (P_littoralis_Contig87_170_2) or (P_littoralis_Contig230_68_4) or (P_littoralis_Contig314_43_50) or (P_littoralis_Contig364_3_2 and P_littoralis_Contig216_82_4 and P_littoralis_Contig161_74_1) or (P_littoralis_Contig192_29_1) or (P_littoralis_Contig671_23_1) or (P_littoralis_Contig133_28_2) or (P_littoralis_Contig99_47_4) or (P_littoralis_Contig87_196_1) or (P_littoralis_Contig493_20_1) or (P_littoralis_Contig246_34_2) or (P_littoralis_Contig53_81_6) or (P_littoralis_Contig464_13_1) or (P_littoralis_Contig1112_4_16) or (P_littoralis_Contig152_95_2) or (P_littoralis_Contig53_61_1) or (P_littoralis_Contig252_33_1) or (P_littoralis_Contig305_57_1) or (P_littoralis_Contig134_54_1) or (P_littoralis_Contig104_44_6) or (P_littoralis_Contig44_64_4) or (P_littoralis_Contig184_91_4) or (P_littoralis_Contig248_42_2) or (P_littoralis_Contig6_299_1) or (P_littoralis_Contig77_138_3) or (P_littoralis_Contig4_12_1) or (P_littoralis_Contig435_59_1) or (P_littoralis_Contig6_194_10) or (P_littoralis_Contig261_64_1) or (P_littoralis_Contig437_25_1) or (P_littoralis_Contig12_147_1) or (P_littoralis_Contig106_26_2) or (P_littoralis_Contig197_12_3) or (P_littoralis_Contig292_11_5) or (P_littoralis_Contig352_57_2) or (P_littoralis_Contig382_54_3) or (P_littoralis_Contig313_22_1) or (P_littoralis_Contig35_123_2) or (P_littoralis_Contig608_10_1) or (P_littoralis_Contig2_189_1) or (P_littoralis_Contig329_2_2 and P_littoralis_Contig290_16_3) or (P_littoralis_Contig1_276_2) or (P_littoralis_Contig242_9_2) or (P_littoralis_Contig632_37_1) or (P_littoralis_Contig66_168_3) or (P_littoralis_Contig2_158_1) or (P_littoralis_Contig167_34_2) or (P_littoralis_Contig6_134_1 and P_littoralis_Contig6_133_1) or (P_littoralis_Contig2_38_1) or (P_littoralis_Contig499_28_2) or (P_littoralis_Contig128_27_11) or (P_littoralis_Contig106_87_2) or (P_littoralis_Contig875_12_2) or (P_littoralis_Contig607_44_10) or (P_littoralis_Contig561_12_1) or (P_littoralis_Contig504_22_2) or (P_littoralis_Contig536_22_3) or (P_littoralis_Contig27_23_2) or (P_littoralis_Contig566_21_4) or (P_littoralis_Contig32_38_1) or (P_littoralis_Contig46_75_6) or (P_littoralis_Contig27_71_2) or (P_littoralis_Contig27_50_1) or (P_littoralis_Contig67_122_8) or (P_littoralis_Contig67_119_4) or (P_littoralis_Contig72_80_2) or (P_littoralis_Contig50_60_2) or (P_littoralis_Contig91_10_5) or (P_littoralis_Contig823_2_9) or (P_littoralis_Contig9_35_1 and P_littoralis_Contig523_8_2) or (P_littoralis_Contig514_20_2) or (P_littoralis_Contig21_140_2) or (P_littoralis_Contig25_125_2) or (P_littoralis_Contig167_16_2) or (P_littoralis_Contig45_45_1) or (P_littoralis_Contig25_119_3) or (P_littoralis_Contig72_86_1) or (P_littoralis_Contig93_20_1) or (P_littoralis_Contig194_115_1) or (P_littoralis_Contig8_137_1) or (P_littoralis_Contig167_34_2 and P_littoralis_Contig14_139_1) or (P_littoralis_Contig82_43_1) or (P_littoralis_Contig832_17_2) or (P_littoralis_Contig52_3_1) or (P_littoralis_Contig110_79_1) or (P_littoralis_Contig99_47_11) or (P_littoralis_Contig85_92_1) or (P_littoralis_Contig415_34_1) or (P_littoralis_Contig110_83_1) or (P_littoralis_Contig18_171_2) or (P_littoralis_Contig76_199_2) or (P_littoralis_Contig44_107_7) or (P_littoralis_Contig292_51_1) or (P_littoralis_Contig361_18_2) or (P_littoralis_Contig517_44_1 and P_littoralis_Contig110_80_1) or (P_littoralis_Contig416_27_4) or (P_littoralis_Contig545_15_1) or (P_littoralis_Contig107_115_1) or (P_littoralis_Contig110_67_4) or (P_littoralis_Contig915_19_1) or (P_littoralis_Contig160_11_7) or (P_littoralis_Contig454_18_1) or (P_littoralis_Contig200_37_5) or (P_littoralis_Contig397_13_1) or (P_littoralis_Contig76_145_1) or (P_littoralis_Contig328_44_1) or (P_littoralis_Contig874_38_2) or (P_littoralis_Contig57_155_1) or (P_littoralis_Contig279_47_1) or (P_littoralis_Contig235_55_3) or (P_littoralis_Contig92_106_1) or (P_littoralis_Contig326_50_2) or (P_littoralis_Contig30_137_2) or (P_littoralis_Contig328_38_1) or (P_littoralis_Contig329_2_2) or (P_littoralis_Contig157_35_1) or (P_littoralis_Contig423_53_1) or (P_littoralis_Contig25_119_3 and P_littoralis_Contig561_12_1 and P_littoralis_Contig25_125_2) or (P_littoralis_Contig197_12_3 and P_littoralis_Contig77_138_3) or (P_littoralis_Contig305_33_4) or (P_littoralis_Contig27_66_1) or (P_littoralis_Contig290_16_3) or (P_littoralis_Contig77_136_2) or (P_littoralis_Contig99_53_1) or (P_littoralis_Contig6_134_1) or (P_littoralis_Contig216_82_4) or (P_littoralis_Contig14_139_1) or (P_littoralis_Contig155_63_4) or (P_littoralis_Contig235_57_2) or (P_littoralis_Contig914_27_5) or (P_littoralis_Contig845_1_1) or (P_littoralis_Contig176_113_1 and P_littoralis_Contig176_114_1) or (P_littoralis_Contig455_27_12) or (P_littoralis_Contig6_194_10 and P_littoralis_Contig155_63_4) or (P_littoralis_Contig570_13_9) or (P_littoralis_Contig646_32_30)

1091. 2.7.11.13-RXN
   ATP + a [protein]-(L-serine/L-threonine) => ADP + a [protein] (L-serine/L-threonine) phosphate + H+  (cytosol)
   Genes: (P_littoralis_Contig89_37_3) or (P_littoralis_Contig2_99_3) or (P_littoralis_Contig17_49_1) or (P_littoralis_Contig606_2_1) or (P_littoralis_Contig131_27_1 and P_littoralis_Contig131_25_1 and P_littoralis_Contig76_128_2 and P_littoralis_Contig135_21_5) or (P_littoralis_Contig87_145_1) or (P_littoralis_Contig199_49_3) or (P_littoralis_Contig602_8_1) or (P_littoralis_Contig124_85_1 and P_littoralis_Contig871_18_1) or (P_littoralis_Contig91_143_4) or (P_littoralis_Contig613_28_35) or (P_littoralis_Contig45_37_4) or (P_littoralis_Contig837_22_1) or (P_littoralis_Contig29_143_1 and P_littoralis_Contig381_28_2 and P_littoralis_Contig436_13_1 and P_littoralis_Contig381_26_1 and P_littoralis_Contig88_98_2 and P_littoralis_Contig889_26_2 and P_littoralis_Contig149_104_1)

1092. RXN-22953
   GDP-β-L-fucose + a [protein]-(L-serine/L-threonine) => GDP + a [protein]-3-O-α-L-fucosy-(L-serine/L-threonine) + H+  (cytosol)
   Genes: (P_littoralis_Contig250_38_3) or (P_littoralis_Contig8_236_3) or (P_littoralis_Contig578_45_1)

1093. phosphodiesterase I
   a double-stranded oligonucleotide + H2O => a double-stranded oligonucleotide + a nucleoside 5'-monophosphate  (cytosol)
   Genes: (P_littoralis_Contig21_182_18) or (P_littoralis_Contig432_29_3) or (P_littoralis_Contig711_23_1) or (P_littoralis_Contig9_113_4) or (P_littoralis_Contig39_186_1) or (P_littoralis_Contig21_182_11) or (P_littoralis_Contig527_36_4) or (P_littoralis_Contig41_179_2) or (P_littoralis_Contig915_18_2)

1094. 1,4-alpha-D-glucan glucanohydrolase
   starch + H2O => maltose + glucose  (cytosol)
   Genes: P_littoralis_Contig54_177_1

1095. 3.2.1.39-RXN
   a 1,3-β-D-glucan + H2O => a 1,3-β-D-glucan + D-glucopyranose  (cytosol)
   Genes: (P_littoralis_Contig62_82_2) or (P_littoralis_Contig940_7_1) or (P_littoralis_Contig239_24_1) or (P_littoralis_Contig56_89_1) or (P_littoralis_Contig64_157_1)

1096. 3.2.1.58-RXN
   a 1,3-β-D-glucan + H2O => a 1,3-β-D-glucan + α-D-glucopyranose  (cytosol)
   Genes: (P_littoralis_Contig264_17_5) or (P_littoralis_Contig1498_1_1) or (P_littoralis_Contig1015_8_2)

1097. 3.2.1.59-RXN
   a 1,3-α-D-glucan + H2O => a 1,3-α-D-glucan + D-glucopyranose  (cytosol)
   Genes: (P_littoralis_Contig1235_3_10) or (P_littoralis_Contig13_46_1 and P_littoralis_Contig581_27_1) or (P_littoralis_Contig574_1_1) or (P_littoralis_Contig301_55_1 and P_littoralis_Contig301_54_2) or (P_littoralis_Contig247_1_5) or (P_littoralis_Contig574_1_1 and P_littoralis_Contig574_18_1) or (P_littoralis_Contig668_28_7) or (P_littoralis_Contig333_5_117) or (P_littoralis_Contig407_34_2) or (P_littoralis_Contig825_33_16 and P_littoralis_Contig34_113_1 and P_littoralis_Contig1235_3_10 and P_littoralis_Contig784_1_2 and P_littoralis_Contig574_1_1 and P_littoralis_Contig151_74_12 and P_littoralis_Contig260_2_9 and P_littoralis_Contig574_18_1 and P_littoralis_Contig1059_2_1) or (P_littoralis_Contig1429_1_16 and P_littoralis_Contig590_27_1 and P_littoralis_Contig960_7_3 and P_littoralis_Contig390_3_3 and P_littoralis_Contig1060_4_2 and P_littoralis_Contig883_11_1 and P_littoralis_Contig353_77_1 and P_littoralis_Contig1190_1_1 and P_littoralis_Contig69_151_1 and P_littoralis_Contig1359_2_1 and P_littoralis_Contig1359_1_11 and P_littoralis_Contig353_76_1 and P_littoralis_Contig911_13_2)

1098. 3.2.1.84-RXN
   a 1,3-α-D-glucan + H2O => a 1,3-α-D-glucan + D-glucopyranose  (cytosol)
   Genes: (P_littoralis_Contig408_31_2) or (P_littoralis_Contig10_30_1) or (P_littoralis_Contig51_114_1)

1099. ALPHA-13-GLUCAN-SYNTHASE-RXN
   UDP-α-D-glucose + a 1,3-α-D-glucan => a 1,3-α-D-glucan + UDP  (cytosol)
   Genes: (P_littoralis_Contig806_17_2) or (P_littoralis_Contig246_20_3)

1100. ATP phosphohydrolase (protein-secreting)
   a myosin-actin complex + ATP + H2O => a myosin-actin complex + ADP + phosphate + H+  (cytosol)
   Genes: (P_littoralis_Contig154_56_3) or (P_littoralis_Contig42_178_6) or (P_littoralis_Contig484_18_2) or (P_littoralis_Contig28_194_5) or (P_littoralis_Contig86_83_14) or (P_littoralis_Contig301_39_29) or (P_littoralis_Contig49_120_2) or (P_littoralis_Contig82_105_2) or (P_littoralis_Contig140_68_3) or (P_littoralis_Contig1033_8_7) or (P_littoralis_Contig57_147_1) or (P_littoralis_Contig3_66_36) or (P_littoralis_Contig28_205_1) or (P_littoralis_Contig3_50_61) or (P_littoralis_Contig269_54_1 and P_littoralis_Contig49_120_2 and P_littoralis_Contig28_194_5)

1101. plus-end-directed microtubule motor
   a kinesin-microtubules complex + ATP + H2O => a kinesin-microtubules complex + ADP + phosphate + H+  (cytosol)
   Genes: (P_littoralis_Contig8_239_1) or (P_littoralis_Contig70_28_1) or (P_littoralis_Contig479_51_13) or (P_littoralis_Contig314_51_2) or (P_littoralis_Contig201_93_4) or (P_littoralis_Contig561_14_3) or (P_littoralis_Contig416_57_9) or (P_littoralis_Contig773_17_1) or (P_littoralis_Contig250_11_1) or (P_littoralis_Contig384_18_1) or (P_littoralis_Contig151_13_2) or (P_littoralis_Contig314_50_1) or (P_littoralis_Contig538_1_2) or (P_littoralis_Contig515_14_1) or (P_littoralis_Contig61_98_1) or (P_littoralis_Contig498_36_1) or (P_littoralis_Contig22_115_241) or (P_littoralis_Contig222_34_3) or (P_littoralis_Contig6_231_1)

1102. minus-end-directed microtubule motor
   a kinesin-microtubules complex + ATP + H2O => a kinesin-microtubules complex + ADP + phosphate + H+  (cytosol)
   Genes: (P_littoralis_Contig470_3_6) or (P_littoralis_Contig55_33_1) or (P_littoralis_Contig250_10_1) or (P_littoralis_Contig314_51_2) or (P_littoralis_Contig233_5_3) or (P_littoralis_Contig140_28_1) or (P_littoralis_Contig11_12_1) or (P_littoralis_Contig449_25_1) or (P_littoralis_Contig11_13_1) or (P_littoralis_Contig164_34_1) or (P_littoralis_Contig142_100_1) or (P_littoralis_Contig109_70_1) or (P_littoralis_Contig961_11_4) or (P_littoralis_Contig46_142_14) or (P_littoralis_Contig743_22_7) or (P_littoralis_Contig629_12_1) or (P_littoralis_Contig174_85_4) or (P_littoralis_Contig192_31_2) or (P_littoralis_Contig75_155_1) or (P_littoralis_Contig115_122_1) or (P_littoralis_Contig83_99_1) or (P_littoralis_Contig27_114_10) or (P_littoralis_Contig410_28_1) or (P_littoralis_Contig449_24_1) or (P_littoralis_Contig6_287_2) or (P_littoralis_Contig140_29_1)

1103. ATP phosphohydrolase (protein-secreting)
   a membrane compartment + ATP + H2O => 2 a membrane compartment + ADP + phosphate + H+  (cytosol)
   Genes: (P_littoralis_Contig209_75_5) or (P_littoralis_Contig214_122_5) or (P_littoralis_Contig142_116_6) or (P_littoralis_Contig214_35_4)

1104. 2,6-beta-D-Fructan fructanohydrolase
   H2O + a (1→4)-α-D-glucan => a (1→4)-α-D-glucan  (cytosol)
   Genes: P_littoralis_Contig54_177_1

1105. MALTODEXGLUCOSID-RXN
   a (1→4)-α-D-glucan + H2O => a (1→4)-α-D-glucan + D-glucopyranose  (cytosol)
   Genes: (P_littoralis_Contig51_114_1) or (P_littoralis_Contig25_150_1) or (P_littoralis_Contig310_77_4)

1106. RXN-1827
   a (1→4)-α-D-glucan + H2O => a (1→4)-α-D-glucan + β-maltose  (cytosol)
   Genes: P_littoralis_Contig353_3_1

1107. (1->4)-alpha-D-glucan:(1->4)-alpha-D-glucan 6-alpha-D-[(1->4)-alpha-D-glucano]-transferase
   a (1→4)-α-D-glucan => starch  (cytosol)
   Genes: P_littoralis_Contig487_20_1

1108. 1,4-alpha-D-glucan glucanohydrolase
   starch + H2O => a large-branched glucan  (cytosol)
   Genes: P_littoralis_Contig54_177_1

1109. R-enzyme
   a large-branched glucan + H2O => a long-linear α-D-glucan  (cytosol)
   Genes: P_littoralis_Contig54_177_1

1110. RXN0-5181
   a (1→4)-α-D-glucan + H2O => a (1→4)-α-D-glucan + maltohexaose  (cytosol)
   Genes: P_littoralis_Contig54_177_1

1111. CHER-RXN
   S-adenosyl-L-methionine + a [protein]-α-L-glutamate => S-adenosyl-L-homocysteine + a [protein]-L-glutamate-O5-methyl-ester  (cytosol)
   Genes: P_littoralis_Contig15_56_1

1112. CheB methylesterase
   H2O + a [protein]-L-glutamate-O5-methyl-ester => a [protein]-α-L-glutamate + methanol + H+  (cytosol)
   Genes: P_littoralis_Contig15_56_1

1113. LCMT1
   S-adenosyl-L-methionine + a [phosphatase 2A protein] C-terminal L-leucine => a [phosphatase 2A protein] C-terminal L-leucine methyl ester + S-adenosyl-L-homocysteine  (cytosol)
   Genes: (P_littoralis_Contig15_168_2) or (P_littoralis_Contig565_23_1)

1114. PME-1
   a [phosphatase 2A protein] C-terminal L-leucine methyl ester + H2O => a [phosphatase 2A protein] C-terminal L-leucine + methanol + H+  (cytosol)
   Genes: (P_littoralis_Contig56_148_4) or (P_littoralis_Contig763_8_1) or (P_littoralis_Contig489_1_5)

1115. menaquinol-cytochrome c reductase
   a menaquinol [cytosol] + 2 an oxidized c-type cytochrome [extracellular] => a menaquinone [cytosol] + 2 H+ [extracellular] + 2 a reduced c-type cytochrome [extracellular]
   Genes: (P_littoralis_Contig30_205_2) or (P_littoralis_Contig4_3_1) or (P_littoralis_Contig194_27_1) or (P_littoralis_Contig121_86_1) or (P_littoralis_Contig4_44_1) or (P_littoralis_Contig247_20_1) or (P_littoralis_Contig129_34_2)

1116. RXN-20991
   a menaquinone + NADH + H+ => NAD+ + a menaquinol  (cytosol)
   Genes: (P_littoralis_Contig45_174_2) or (P_littoralis_Contig22_82_1)

1117. RXN0-6554
   (S)-dihydroorotate + a menaquinone => orotate + a menaquinol  (cytosol)
   Genes: P_littoralis_Contig1164_1_1

1118. RXN0-5388
   NADH + a menaquinone + H+ => a menaquinol + NAD+  (cytosol)
   Genes: (P_littoralis_Contig45_174_2) or (P_littoralis_Contig22_82_1)

1119. D-Mannitol:NAD+ 2-oxidoreductase
   chitin + H2O => chitin + N-Acetyl-D-glucosamine  (cytosol)
   Genes: (P_littoralis_Contig449_2_2) or (P_littoralis_Contig1041_13_1)